Base excision repair - Aeromicrobium sp. A1-2
KEGG pathway aeb03410
Organism: Aeromicrobium sp. A1-2 (Prokaryotes > Bacteria > Actinomycetota > Aeromicrobium)
The steps and any description are KEGG's general ones. This genome's genes are matched to them by orthology.
Class: Genetic Information Processing > Replication and repair

## Genes
- nth (C6I20_14330): endonuclease III [K10773; EC 3.2.2.-, 4.2.99.18]
- C6I20_12880: uracil-DNA glycosylase [K03648; EC 3.2.2.27]
- C6I20_00690: adenine glycosylase [K03575; EC 3.2.2.31]
- C6I20_08820: DNA-3-methyladenine glycosylase [K03652; EC 3.2.2.21]
- C6I20_04820: DNA-formamidopyrimidine glycosylase [K10563; EC 3.2.2.23, 4.2.99.18]
- C6I20_13825: endonuclease VIII [K10563; EC 3.2.2.23, 4.2.99.18]
- C6I20_03990: DNA glycosylase [K05522; EC 3.2.2.-, 4.2.99.18]
- C6I20_11000: DNA glycosylase [K05522; EC 3.2.2.-, 4.2.99.18]
- C6I20_04690: AraC family transcriptional regulator [K13529; EC 3.2.2.21]
- C6I20_02450: DNA-3-methyladenine glycosylase I [K01246; EC 3.2.2.20]
- C6I20_11820: mismatch-specific DNA-glycosylase [K03649; EC 3.2.2.28]
- xth (C6I20_09555): exodeoxyribonuclease III [K01142; EC 3.1.11.2]
- xth (C6I20_13495): exodeoxyribonuclease III [K01142; EC 3.1.11.2]
- C6I20_05950: DNA polymerase I [K02335; EC 2.7.7.7]
- C6I20_10060: DNA ligase (NAD(+)) LigA [K01972; EC 6.5.1.2]
